Ion homeostasis

Organism: Mus musculus
Source: Reactome R-MMU-5578775; GO: regulation of cardiac conduction (GO:1903779)

Inferred computationally, by protein orthology, from the curated human pathway; names of forms and residue numbers follow that pathway's proteins.

PMID: 17017901, 26140724

Parent pathway: Cardiac conduction

Steps, following the curated links (steps without a link are placed after those that make their inputs):

(1) DMPK phosphorylates PLN
Inputs: PLN pentamer [sarcoplasmic reticulum membrane] + 5 ATP [cytosol]
Outputs: 5 ADP [cytosol] + p-S16-PLN pentamer [sarcoplasmic reticulum membrane]
Catalysed by: DMPK dimer [sarcoplasmic reticulum membrane], protein serine/threonine kinase activity (EC 2.7.11.-)
Where:
  PLN pentamer = complex of 5 PLN
  p-S16-PLN pentamer = complex of 5 phospho-Pln
  phospho-Pln: with O-phospho-L-serine at 16
  DMPK dimer = complex of 2 DMPK
PMID: 15598648, 22427649, 12832055, 10913253
Next: step 2

(2) Sequestration of Ca2+ to intracellular stores
Inputs: 2 H+ [endoplasmic reticulum lumen] + 2 Ca2+ [cytosol]
Outputs: 2 H+ [cytosol] + 2 Ca2+ [endoplasmic reticulum lumen]
Catalysed by: ATP2A1-3 [endoplasmic reticulum membrane], P-type calcium transporter activity (EC 7.2.2.10)
Activated by: SRI [sarcoplasmic reticulum membrane] | CAMK2 heteromer:CALM:4xCa2+ [plasma membrane] | p-S16-PLN pentamer [sarcoplasmic reticulum membrane]
Negative regulators: PLN pentamer [sarcoplasmic reticulum membrane]
Where:
  ATP2A1-3 = any of ATP2A1, ATP2A2, ATP2A3
  CAMK2 heteromer:CALM:4xCa2+ = complex of Calmodulin:Calcium, CAMK2 heteromer
  Calmodulin:Calcium = complex of Calm1, 4 Ca2+
  CAMK2 heteromer = complex of 8 p-CAMK2A, p-CAMK2B, 4 p-CAMK2D, p-CAMK2G
  p-CAMK2A, p-CAMK2B = any of p-T286-CAMK2A (Camk2a), p-T287-CAMK2B (Camk2b)
  p-T286-CAMK2A (Camk2a): with O-phospho-L-threonine at 286
  p-T287-CAMK2B (Camk2b): with O-phospho-L-threonine at 287
  p-CAMK2D, p-CAMK2G = any of p-T287-CAMK2G (Camk2g), p-T287-CAMK2D (Camk2d)
  p-T287-CAMK2G (Camk2g): with O-phospho-L-threonine at 287
  p-T287-CAMK2D (Camk2d): with O-phospho-L-threonine at 287
PMID: 7702581, 23362265, 7929371, 2844796, 2953725, 15754088, 12167852

(3) ATP1A:ATP1B:FXYD binds cardiac glycosides
Inputs: cardiac glycosides [extracellular region] + ATP1A:ATP1B:FXYD [plasma membrane]
Outputs: ATP1A:ATP1B:FXYD:cardiac glycosides [plasma membrane]
Where:
  cardiac glycosides = any of ouabain, digoxin, digitoxin, acetyldigitoxin, deslanoside
  ouabain = ouabain [Guide to Pharmacology:4826]
  digoxin = digoxin [Guide to Pharmacology:4726]
  digitoxin = digitoxin [Guide to Pharmacology:6782]
  acetyldigitoxin = acetyldigitoxin [Guide to Pharmacology:6794]
  deslanoside = deslanoside [Guide to Pharmacology:6806]
  ATP1A:ATP1B:FXYD = complex of ATP1A, ATP1B, FXYDs
  ATP1A = any of ATP1A1, ATP1A2, ATP1A3, ATP1A4
  ATP1B = any of ATP1B1, ATP1B2, ATP1B3
  FXYDs = any of FXYD1, FXYD2, FXYD3, FXYD4, FXYD6, FXYD7
  ATP1A:ATP1B:FXYD:cardiac glycosides = complex of cardiac glycosides, ATP1A:ATP1B:FXYD
PMID: 6328127, 20388710, 25994790, 28645727, 19751721

(4) ATP1A:ATP1B:FXYD exchanges 3Na+ for 2K+
Inputs: H2O [cytosol] + 2 K+ [extracellular region] + ATP [cytosol] + 3 Na+ [cytosol]
Outputs: 3 Na+ [extracellular region] + ADP [cytosol] + 2 K+ [cytosol] + Pi [cytosol]
Catalysed by: ATP1A:ATP1B:FXYD [plasma membrane], P-type sodium:potassium-exchanging transporter activity (EC 7.2.2.13)
Negative regulators: ATP1A:ATP1B:FXYD:cardiac glycosides [plasma membrane]
PMID: 16403837, 8918259, 2559024, 17357072, 12953268, 11062458, 15174025, 2477373, 8798450, 2838329, 15260953, 12119109, 2430951

(5) KCNJ11:ABCC9 binds nicorandil
Inputs: KCNJ11:ABCC9 [plasma membrane] + nicorandil [extracellular region]
Outputs: KCNJ11:ABCC9:nicorandil [plasma membrane]
Where:
  KCNJ11:ABCC9 = complex of ABCC9, KCNJ11
  nicorandil = nicorandil [Guide to Pharmacology:2411]
  KCNJ11:ABCC9:nicorandil = complex of KCNJ11:ABCC9, nicorandil
PMID: 31831918, 10220561, 2150592

(6) KCNJ11:ABCC9 transports K+ from extracellular region to cytosol
Inputs: K+ [extracellular region]
Outputs: K+ [cytosol]
Catalysed by: KCNJ11:ABCC9 [plasma membrane], inward rectifier potassium channel activity
Activated by: KCNJ11:ABCC9:nicorandil [plasma membrane]
PMID: 17855752, 9831708

(7) ATP2B4 binds to NOS1, inhibiting it
Inputs: ATP2B4 [plasma membrane] + NOS1 [cytosol]
Outputs: ATP2B4:NOS1 [plasma membrane]
Where:
  ATP2B4:NOS1 = complex of ATP2B4, NOS1
PMID: 23549614, 19278978

(8) PRKACA phosphorylates TNNI3
Inputs: TNNI3 + 2 ATP
Outputs: phospho-Tnni3 + 2 ADP
Location: cytosol
Catalysed by: Prkaca, cAMP-dependent protein kinase activity (EC 2.7.11.11)
Activated by: ATP2B4:NOS1 [plasma membrane]
Where:
  phospho-Tnni3: with O-phospho-L-serine at 23, O-phospho-L-serine at 24
PMID: 22972900, 2226863, 9346285, 23610579

(9) PRKACA phosphorylates PLN
Inputs: PLN pentamer [sarcoplasmic reticulum membrane] + 5 ATP [cytosol]
Outputs: 5 ADP [cytosol] + p-S16-PLN pentamer [sarcoplasmic reticulum membrane]
Catalysed by: Prkaca [cytosol], cAMP-dependent protein kinase activity (EC 2.7.11.11)
Activated by: ATP2B4:NOS1 [plasma membrane]
PMID: 21108950, 22707725

(10) PMCA extrusion of Ca2+
Inputs: Ca2+ [cytosol]
Outputs: Ca2+ [extracellular region]
Catalysed by: PMCAs [plasma membrane], P-type calcium transporter activity (EC 7.2.2.10)
Where:
  PMCAs = any of ATP2B1, ATP2B2, ATP2B3, ATP2B4
PMID: 6218823, 5961668, 15709690, 2844759

(11) Calcium Influx via TRPC1
Inputs: Ca2+ [extracellular region]
Outputs: Ca2+ [cytosol]
Catalysed by: STIM1:TRPC1 [plasma membrane], monoatomic cation channel activity (active unit: TRPC1)
Where:
  STIM1:TRPC1 = complex of STIM1 Dimer, TRPC1
  STIM1 Dimer = complex of 2 STIM1
PMID: 18995841, 17224452, 17486119, 22210847
Follows, from another pathway: STIM1 Binds TRPC1 (in Antigen activates B Cell Receptor (BCR) leading to generation of second messengers)

(12) SLC8A1,2,3 exchange 3Na+ for Ca2+
Inputs: 3 Na+ [extracellular region] + Ca2+ [cytosol]
Outputs: 3 Na+ [cytosol] + Ca2+ [extracellular region]
Catalysed by: SLC8A1,2,3 [plasma membrane], calcium:sodium antiporter activity
Activated by: SRI [sarcoplasmic reticulum membrane]
Negative regulators: Calm1 [cytosol]
Where:
  SLC8A1,2,3 = any of SLC8A1, SLC8A2, SLC8A3
PMID: 12406570, 26421717, 20298697, 1374913, 8021246

(13) Transport of Ca++ from platelet dense tubular system to cytoplasm
Inputs: Ca2+ [platelet dense tubular network lumen]
Outputs: Ca2+ [cytosol]
Catalysed by: IP3R tetramer:I(1,4,5)P3:4xCa2+ [platelet dense tubular network membrane], calcium channel activity
Where:
  IP3R tetramer:I(1,4,5)P3:4xCa2+ = complex of IP3R tetramer, 4 I(1,4,5)P3, 4 Ca2+
  IP3R tetramer = complex of 4 IP3R subunits
  IP3R subunits = any of ITPR2, ITPR3, ITPR1
  I(1,4,5)P3 = 1D-myo-inositol 1,4,5-trisphosphate(6-)
PMID: 17429043, 1693919, 11413485
Follows, from another pathway: Binding of IP3 to IP3 receptor (in Effects of PIP2 hydrolysis)
Leads on, in another pathway, to: Activation of conventional Protein Kinase C (in Response to elevated platelet cytosolic Ca2+)

(14) RYR tetramers transport Ca2+ from sarcoplasmic reticulum lumen to cytosol
Inputs: Ca2+ [sarcoplasmic reticulum lumen]
Outputs: Ca2+ [cytosol]
Catalysed by: RYR tetramer:FKBP1B tetramer:CASQ polymer:TRDN:junctin [sarcoplasmic reticulum membrane], calcium-induced calcium release activity (active unit: RYR tetramers)
Activated by: Ca2+ [cytosol] | SRI [sarcoplasmic reticulum membrane] | ATP [cytosol]
Negative regulators: Calm1 [cytosol]
Where:
  RYR tetramer:FKBP1B tetramer:CASQ polymer:TRDN:junctin = complex of ASPH, TRDN, FKBP1B tetramer, RYR tetramers, CASQ polymer
  FKBP1B tetramer = complex of 4 FKBP1B
  RYR tetramers = any of RYR1 tetramer, RYR2 tetramer, RYR3 tetramer
  RYR1 tetramer = complex of 4 RYR1
  RYR2 tetramer = complex of 4 RYR2
  RYR3 tetramer = complex of 4 RYR3
  CASQ polymer = any of CASQ1 polymer, CASQ2 polymer
PMID: 2298749, 2321095, 17699613, 10830164, 19278523, 17881003, 20961976, 15147738, 8809036, 7588753, 15050380, 9395096, 19434403, 2536303, 20388639, 15916532

(15) AHCYL1:NAD+ binds ITPR1:I(1,3,5)P3 tetramer, inhibiting it
Inputs: AHCYL1:NAD+ + ITPR:I(1,4,5)P3 tetramer
Outputs: AHCYL1:NAD+:ITPR1:I(1,4,5)P3 tetramer
Location: endoplasmic reticulum membrane
Where:
  AHCYL1:NAD+ = complex of NAD, AHCYL1
  ITPR:I(1,4,5)P3 tetramer = complex of 4 IP3, Ca-channel (closed)
  IP3 = 1D-myo-inositol 1,4,5-trisphosphate(6-)
  Ca-channel (closed) = any of ITPR1 tetramer, IP3-gated Ca-channel type 2, IP3-gated Ca-channel type 3
  ITPR1 tetramer = complex of 4 ITPR1
  IP3-gated Ca-channel type 2 = complex of 4 ITPR2
  IP3-gated Ca-channel type 3 = complex of 4 ITPR3
  AHCYL1:NAD+:ITPR1:I(1,4,5)P3 tetramer = complex of AHCYL1:NAD+, ITPR:I(1,4,5)P3 tetramer
PMID: 16754674, 11904675

Members (48): Abcc9, Ahcyl1, Asph, Atp1a1, Atp1a2, Atp1a3, Atp1a4, Atp1b1, Atp1b2, Atp1b3, Atp2a1, Atp2a2, Atp2a3, Atp2b1, Atp2b2, Atp2b3, Atp2b4, Calm1, Camk2a, Camk2b, Camk2d, Camk2g, Dmpk, Fkbp1b, Fxyd1, Fxyd2, Fxyd3, Fxyd4, Fxyd6, Fxyd7, Itpr1, Itpr2, Itpr3, Kcnj11, Nos1, Pln, Prkaca, Ryr1, Ryr2, Ryr3, Slc8a1, Slc8a2, Slc8a3, Sri, Stim1, Tnni3, Trdn, Trpc1